Organism: Duodenibacillus massiliensis, genome GCF_928721995.1 (Betaproteobacteria); 1 of 37 orthologous groups of one pathway present.

- MltE, Lytic murein transglycosylase or regulatory protein (may contain LysM/invasin domain), includes type III secretion system proteins IagB/IpgF/YsaH (COG0741): NXF97_RS03855 (WP_274956527.1, 270 aa), NXF97_RS06900 (WP_274955535.1, 745 aa), NXF97_RS08565 (WP_274955726.1, 516 aa)
Not found in this genome: FlgN (COG3418), LcrH (COG6021), LcrQ (COG6030), SctA (COG6009), SctB (COG6010), SctD (COG6011), SctE (COG5613), SctF (COG6012), SctG (COG3126), SctI (COG6013), SctJ (COG4669), SctK (COG6014), SctL (COG1317), SctN (COG1157), SctO (COG6015), SctP (COG6016), SctQ (COG1886), SctR (COG4790), SctS (COG4794), SctT (COG4791), SctU (COG4792), SctV (COG4789), SctW (COG6017), SycN (COG6023), TyeA (COG6024), YlqH (COG2257), YopE (COG6025), YopH (COG5599), YopM (COG4886), YopP (COG6026), YopR (COG6028), YopT (COG6029), YscB (COG6020), YscE (COG6019), YscG (COG6018), YscX (COG6022)

Pathway or system: Type III secretion system.
